Epstein-Barr virus infection - Sturnira hondurensis
KEGG pathway shon05169
Organism: Sturnira hondurensis (Eukaryotes > Animals > Mammals > Chiroptera)
Genes are placed on KEGG's reference pathway by orthology. The organism may not use every step.
Class: Human Diseases > Infectious disease: viral

Epstein-Barr virus (EBV) is a gamma-herpes virus that widely infects human populations predominantly at an early age but remains mostly asymptomatic. EBV has been linked to a wide spectrum of human malignancies, including nasopharyngeal carcinoma and other hematologic cancers, like Hodgkin's lymphoma, Burkitt's lymphoma (BL), B-cell immunoblastic lymphoma in HIV patients, and posttransplant-associated lymphoproliferative diseases.  EBV has the unique ability to establish life-long latent infection in primary human B lymphocytes. During latent infection, EBV expresses a small subset of genes, including 6 nuclear antigens (EBNA-1, -2, -3A, -3B, -3C, and -LP), 3 latent membrane proteins (LMP-1, -2A, and -2B), 2 small noncoding RNAs (EBER-1 and 2). On the basis of these latent gene expression, three different latency patterns associated with the types of cancers are recognized.

## Interactions and regulation (reference wiring, genes placed by orthology)
- IRAK4/IRAK1 activates TAB1/TAB2.
- NFKB1/RELA dissociates from NFKBIB/NFKBIA/NFKBIE.
- NFKB1/RELA induces expression of TNF.
- FAS activates FADD.
- FADD activates CASP8.
- CASP8 activates CASP3 and BID.
- BID activates BAK1.
- BAK1 indirectly activates CYCS/119001286 [CYC]/118985954 [CYC].
- CYCS/119001286 [CYC]/118985954 [CYC] activates APAF1.
- APAF1 activates CASP9.
- CASP9 activates CASP3.
- EIF2AK2 activates FADD.
- RIGI activates MAVS.
- MAVS activates the complex of TRAF6 + MAP3K7 + TAB1/TAB2 and TRAF3.
- The complex of TRAF6 + MAP3K7 + TAB1/TAB2 activates CHUK/IKBKB/IKBKG by phosphorylation.
- CHUK/IKBKB/IKBKG phosphorylates NFKBIB/NFKBIA/NFKBIE.
- TRAF3 activates the complex of TBK1 + IKBKE.
- The complex of TBK1 + IKBKE activates IRF7 by phosphorylation.
- IRF7 induces expression of 118997983 [IFNA]/118984066 [IFNA]/118978917 [IFNA] and 118997987 [IFNB] group (118997987 [IFNB], 118997988 [IFNB], 118997989 [IFNB], 118997990 [IFNB]).
- 118997983 [IFNA] group (118997983 [IFNA], 118984066 [IFNA], 118978917 [IFNA], 118997987 [IFNB], 118997988 [IFNB], 118997989 [IFNB], 118997990 [IFNB]) activates IFNAR1/IFNAR2.
- IFNAR1/IFNAR2 activates JAK1.
- JAK1 activates the complex of STAT1 + STAT2 + IRF9.
- The complex of STAT1 + STAT2 + IRF9 induces expression of EIF2AK2, 118991120 [OAS]/118991332 [OAS]/118977154 [OAS], IRF7, CXCL10/118985011 [CXCL10] and ISG15.
- The complex of TAP1/TAP2 + TAPBP binds the complex of PDIA3 + CALR.
- The complex of PDIA3 + CALR binds 119004008 [MHC1] group (119004008 [MHC1], 118980727 [MHC1], 118980772 [MHC1], 118996659 [MHC1], 118981397 [MHC1], 118981398 [MHC1], 118981399 [MHC1], 118981513 [MHC1], 118981536 [MHC1], 118981733 [MHC1], 118981759 [MHC1], 118996962 [MHC1], 118997317 [MHC1], 118997319 [MHC1], 118997469 [MHC1], 118982113 [MHC1], 118974354 [MHC1], 118974356 [MHC1], 118974594 [MHC1], 118982708 [MHC1], 118974887 [MHC1], 118982813 [MHC1], 118982835 [MHC1], 118982863 [MHC1], 118999075 [MHC1], 118999079 [MHC1], 118999080 [MHC1], 118983746 [MHC1], 118991392 [MHC1], 118991570 [MHC1], 118999324 [MHC1], 118983999 [MHC1], 118984161 [MHC1], 118999599 [MHC1], 118976536 [MHC1], 118992170 [MHC1], 118992194 [MHC1], 118992220 [MHC1], 118977201 [MHC1], 118977214 [MHC1], 118984919 [MHC1], 118984920 [MHC1], 119000606 [MHC1], 118977705 [MHC1], 118993317 [MHC1], 119001579 [MHC1], 119001581 [MHC1], 119002099 [MHC1], 118978534 [MHC1], 118978541 [MHC1], 118978542 [MHC1], 118986505 [MHC1], 118986617 [MHC1], 118994399 [MHC1], 118986866 [MHC1], 118987037 [MHC1], 118987155 [MHC1], 118987156 [MHC1], 119002841 [MHC1], 118979575 [MHC1], 118995180 [MHC1], 119003007 [MHC1]).
- 119004008 [MHC1] group binds B2M.
- The complex of SIN3A + SAP30/SAP30L + CIRSR + NCOR2 + HDAC1/HDAC2 inhibits RBPJL/RBPJ.
- RBPJL/RBPJ induces expression of CR2, HES1, FCER2, RUNX3 and MYC.
- 118992721 [USP7]/118992723 [USP7] activates TP53.
- TP53 induces expression of CDKN1A, GADD45B/GADD45A/GADD45G, BAK1, DDB2 and POLK.
- TRAF3/TRAF5 indirectly activates PIK3CB group (PIK3CB, PIK3CD, PIK3R3, PIK3R2, PIK3R1, 118995662 [PIK3CA_B_D]) and MAP3K14.
- MAP3K14 activates CHUK by phosphorylation.
- CHUK activates RELB/NFKB2 by phosphorylation.
- RELB/NFKB2 induces expression of FCER2, ENTPD8/ENTPD1/ENTPD3, CD40, CD44, ITGAL, CD58, VIM, TNFAIP3 and BCL2.
- PIK3CB group activates Phosphatidylinositol-3,4,5-trisphosphate.
- Phosphatidylinositol-3,4,5-trisphosphate activates AKT1/AKT3/AKT2.
- NFKB1/RELA induces expression of FCER2, ENTPD8/ENTPD1/ENTPD3, CD40, CD44, ITGAL, CD58, VIM, TNFAIP3 and BCL2.
- MDM2 inhibits TP53 by ubiquitination.
- TRADD indirectly activates MAP3K14.
- TRADD activates the complex of TRAF6 + TAB1/TAB2 + MAP3K7 and the complex of TRAF2 + RIPK1.
- The complex of TRAF2 + RIPK1 activates MAP2K3/MAP2K6.
- MAP2K3/MAP2K6 activates MAPK12 group (MAPK12, MAPK11, MAPK13, MAPK14) by phosphorylation.
- MAPK12 group activates JUN by phosphorylation.
- JUN induces expression of FCER2, ENTPD8/ENTPD1/ENTPD3, CD40, CD44, ITGAL, CD58, VIM, TNFAIP3 and BCL2.
- MAP3K7 activates CHUK/IKBKB/IKBKG and MAP2K4/MAP2K7 by phosphorylation.
- MAP2K4/MAP2K7 activates MAPK10/MAPK8/MAPK9 by phosphorylation.
- MAPK10/MAPK8/MAPK9 activates JUN by phosphorylation.
- NEDD4 inhibits LYN and SYK by ubiquitination.
- SYK activates PIK3CB group.
- PIK3CB group activates RAC1.
- LYN activates PIK3CB group.
- JAK3 activates the complex of STAT1 + STAT3.
- SKP2 inhibits CDKN1B by ubiquitination.
- CDKN1B inhibits the complex of CDK4/CDK6 + CCND1/CCND2/CCND3 and the complex of CDK2 + CCNA1 group (CCNA1, CCNA2, CCNE1, CCNE2, 118974983 [CCNA]).
- The complex of CDK2 + CCNA1 group phosphorylates RB1.
- RB1 dissociates from E2F1/E2F2/E2F3.
- The complex of CDK4/CDK6 + CCND1/CCND2/CCND3 phosphorylates RB1.
- CDKN1A inhibits the complex of CDK4/CDK6 + CCND1/CCND2/CCND3 and the complex of CDK2 + CCNA1 group.
- SKP2 activates RB1 by ubiquitination.
- LYN activates the complex of BTK + BLNK.
- LYN indirectly activates LYN.
- The complex of BTK + BLNK activates PLCG2.
- PLCG2 activates D-myo-Inositol 1,4,5-trisphosphate.
- SYK activates the complex of BTK + BLNK.
- SYK indirectly activates SYK.

## Genes
- CR2 (118982573): complement receptor type 2 isoform X1 [K04012]
- 118981330: LOW QUALITY PROTEIN: HLA class II histocompatibility antigen, DP alpha 1 chain-like [K06752]
- 118981732: LOW QUALITY PROTEIN: HLA class II histocompatibility antigen, DP alpha 1 chain-like [K06752]
- 118982809: LOW QUALITY PROTEIN: RLA class II histocompatibility antigen, DP alpha-1 chain-like [K06752]
- 118999033: DLA class II histocompatibility antigen, DR-1 beta chain-like isoform X1 [K06752]
- 118999034: HLA class II histocompatibility antigen, DR alpha chain [K06752]
- 118999036: SLA class II histocompatibility antigen, DQ haplotype D alpha chain-like [K06752]
- 118999037: boLa class II histocompatibility antigen, DQB*0101 beta chain-like isoform X1 [K06752]
- 118991469: HLA class II histocompatibility antigen, DM beta chain isoform X1 [K06752]
- 118991472: HLA class II histocompatibility antigen, DM alpha chain isoform X1 [K06752]
- 118991540: LOW QUALITY PROTEIN: HLA class II histocompatibility antigen, DO beta chain-like [K06752]
- 118991542: uncharacterized protein LOC118991542 [K06752]
- 118999195: H-2 class II histocompatibility antigen, I-E beta chain-like [K06752]
- 118984928: LOW QUALITY PROTEIN: RLA class II histocompatibility antigen, DP alpha-1 chain-like [K06752]
- TLR2 (118995387): toll-like receptor 2 isoform X1 [K10159]
- IRAK4 (118997428): interleukin-1 receptor-associated kinase 4 isoform X1 [K04733; EC 2.7.11.1]
- IRAK1 (118994306): interleukin-1 receptor-associated kinase 1 isoform X1 [K04730; EC 2.7.11.1]
- TRAF6 (118983180): TNF receptor-associated factor 6 [K03175; EC 2.3.2.27]
- TAB1 (119002380): TGF-beta-activated kinase 1 and MAP3K7-binding protein 1 isoform X1 [K04403]
- TAB2 (118978986): TGF-beta-activated kinase 1 and MAP3K7-binding protein 2 isoform X1 [K04404]
- MAP3K7 (118982270): mitogen-activated protein kinase kinase kinase 7 isoform X1 [K04427; EC 2.7.11.25]
- CHUK (118999523): inhibitor of nuclear factor kappa-B kinase subunit alpha isoform X1 [K04467; EC 2.7.11.10]
- IKBKB (118993207): inhibitor of nuclear factor kappa-B kinase subunit beta isoform X1 [K07209; EC 2.7.11.10]
- IKBKG (118994325): NF-kappa-B essential modulator isoform X1 [K07210]
- NFKBIA (118993928): NF-kappa-B inhibitor alpha [K04734]
- NFKB1 (118979949): nuclear factor NF-kappa-B p105 subunit isoform X1 [K02580]
- RELA (118991736): transcription factor p65 [K04735]
- TNF (118987585): tumor necrosis factor isoform X1 [K03156]
- RIGI (118979610): antiviral innate immune response receptor RIG-I [K12646; EC 5.6.2.6]
- MAVS (118990900): mitochondrial antiviral-signaling protein [K12648]
- TRAF3 (118976597): TNF receptor-associated factor 3 isoform X1 [K03174]
- TBK1 (118998723): serine/threonine-protein kinase TBK1 [K05410; EC 2.7.11.10]
- IKBKE (119001656): inhibitor of nuclear factor kappa-B kinase subunit epsilon [K07211; EC 2.7.11.10]
- IRF7 (118982245): interferon regulatory factor 7 isoform X1 [K09447]
- 118997983: interferon alpha-2-like [K05414]
- 118984066: interferon alpha-4-like [K05414]
- 118978917: interferon alpha-2-like [K05414]
- 118997987: interferon beta-2-like [K05415]
- 118997988: interferon beta-2-like [K05415]
- 118997989: interferon beta-2-like [K05415]
- 118997990: interferon beta-2-like [K05415]
- IFNAR1 (119000288): interferon alpha/beta receptor 1 isoform X1 [K05130]
- IFNAR2 (119000285): interferon alpha/beta receptor 2 [K05131]
- JAK1 (118985040): tyrosine-protein kinase JAK1 [K11217; EC 2.7.10.2]
- STAT1 (118985299): signal transducer and activator of transcription 1-alpha/beta isoform X1 [K11220]
- STAT2 (118975851): signal transducer and activator of transcription 2 [K11221]
- IRF9 (118980890): interferon regulatory factor 9 isoform X1 [K04693]
- EIF2AK2 (119001265): interferon-induced, double-stranded RNA-activated protein kinase isoform X1 [K16195; EC 2.7.11.1]
- 118991120: 2'-5'-oligoadenylate synthase 1-like [K14216; EC 2.7.7.84]
- 118991332: LOW QUALITY PROTEIN: 2'-5'-oligoadenylate synthase 3-like [K14216; EC 2.7.7.84]
- 118977154: 2'-5'-oligoadenylate synthase 1-like isoform X1 [K14216; EC 2.7.7.84]
- CXCL10 (118990377): C-X-C motif chemokine 10 [K12671]
- 118985011: C-X-C motif chemokine 10-like [K12671]
- ISG15 (118998232): ubiquitin-like protein ISG15 [K12159]
- FAS (118987956): tumor necrosis factor receptor superfamily member 6 isoform X1 [K04390]
- FADD (118998399): FAS-associated death domain protein [K02373]
- CASP8 (118985238): caspase-8 [K04398; EC 3.4.22.61]
- BID (118995133): BH3-interacting domain death agonist [K04726]
- BCL2L11 (118994170): bcl-2-like protein 11 isoform X1 [K16341]
- BCL2 (118979386): apoptosis regulator Bcl-2 [K02161]
- BAK1 (118991499): bcl-2 homologous antagonist/killer [K14021]
- CYCS (118983604): cytochrome c [K08738]
- 119001286: cytochrome c-like [K08738]
- 118985954: cytochrome c-like [K08738]
- APAF1 (119002556): apoptotic protease-activating factor 1 [K02084]
- CASP9 (118986319): caspase-9 [K04399; EC 3.4.22.62]
- CASP3 (118993073): caspase-3 [K02187; EC 3.4.22.56]
- 118995118: uncharacterized protein LOC118995118 [K10784]
- CD3E (118994765): T-cell surface glycoprotein CD3 epsilon chain [K06451]
- CD3G (118994762): T-cell surface glycoprotein CD3 gamma chain [K06452]
- CD3D (118994764): T-cell surface glycoprotein CD3 delta chain isoform X1 [K06450]
- CD247 (118979262): T-cell surface glycoprotein CD3 zeta chain isoform X1 [K06453]
- PSMC2 (118994440): 26S proteasome regulatory subunit 7 [K03061]
- PSMC1 (118976569): 26S proteasome regulatory subunit 4 [K03062]
- PSMC4 (118988093): 26S proteasome regulatory subunit 6B [K03063]
- PSMC6 (118992403): 26S proteasome regulatory subunit 10B [K03064]
- PSMC3 (118974513): 26S proteasome regulatory subunit 6A [K03065]
- PSMC5 (119003765): 26S proteasome regulatory subunit 8 isoform X1 [K03066]
- PSMD2 (118974186): 26S proteasome non-ATPase regulatory subunit 2 [K03028]
- PSMD1 (118999160): 26S proteasome non-ATPase regulatory subunit 1 isoform X1 [K03032]
- PSMD3 (118978090): 26S proteasome non-ATPase regulatory subunit 3 [K03033]
- PSMD12 (119003524): 26S proteasome non-ATPase regulatory subunit 12 [K03035]
- PSMD11 (119003453): 26S proteasome non-ATPase regulatory subunit 11 [K03036]
- PSMD6 (118983416): 26S proteasome non-ATPase regulatory subunit 6 [K03037]
- PSMD7 (118983790): 26S proteasome non-ATPase regulatory subunit 7 [K03038]
- PSMD13 (118974903): 26S proteasome non-ATPase regulatory subunit 13 [K03039]
- PSMD14 (118985782): 26S proteasome non-ATPase regulatory subunit 14 [K03030]
- PSMD8 (118976332): 26S proteasome non-ATPase regulatory subunit 8 [K03031]
- ADRM1 (118996566): proteasomal ubiquitin receptor ADRM1 isoform X1 [K06691]
- SEM1 (118987335): 26S proteasome complex subunit SEM1 [K10881]
- TAP1 (118991465): antigen peptide transporter 1 isoform X1 [K05653; EC 7.4.2.14]
- TAP2 (118991466): antigen peptide transporter 2 [K05654; EC 7.4.2.14]
- TAPBP (118991490): tapasin isoform X1 [K08058]
- PDIA3 (118992559): protein disulfide-isomerase A3 [K08056; EC 5.3.4.1]
- CALR (118984114): calreticulin [K08057]
- 119004008: patr class I histocompatibility antigen, A-2 alpha chain-like isoform X1 [K06751]
- 118980727: H-2 class I histocompatibility antigen, Q9 alpha chain-like [K06751]
- 118980772: patr class I histocompatibility antigen, A-126 alpha chain-like [K06751]
- 118996659: class I histocompatibility antigen, Gogo-B*0102 alpha chain-like isoform X1 [K06751]
- 118981397: saoe class I histocompatibility antigen, A alpha chain-like [K06751]
- 118981398: LOW QUALITY PROTEIN: patr class I histocompatibility antigen, A-126 alpha chain-like [K06751]
- 118981399: HLA class I histocompatibility antigen, alpha chain F-like [K06751]
- 118981513: H-2 class I histocompatibility antigen, alpha chain-like [K06751]
- 118981536: HLA class I histocompatibility antigen, alpha chain G-like isoform X1 [K06751]
- 118981733: popy Class I histocompatibility antigen, A-1 alpha chain-like isoform X1 [K06751]
- 118981759: patr class I histocompatibility antigen, A-126 alpha chain-like [K06751]
- 118996962: LOW QUALITY PROTEIN: patr class I histocompatibility antigen, A-126 alpha chain-like [K06751]
- 118997317: LOW QUALITY PROTEIN: patr class I histocompatibility antigen, A-126 alpha chain-like [K06751]
- 118997319: patr class I histocompatibility antigen, A-126 alpha chain-like [K06751]
- 118997469: HLA class I histocompatibility antigen, alpha chain F-like [K06751]
- 118982113: patr class I histocompatibility antigen, A-2 alpha chain-like isoform X1 [K06751]
- 118974354: patr class I histocompatibility antigen, A-126 alpha chain-like isoform X1 [K06751]
- 118974356: HLA class I histocompatibility antigen, alpha chain E-like [K06751]
- 118974594: popy Class I histocompatibility antigen, A-1 alpha chain-like [K06751]
- 118982708: popy class I histocompatibility antigen, alpha chain E-like isoform X1 [K06751]
- 118974887: patr class I histocompatibility antigen, A-2 alpha chain-like [K06751]
- 118982813: patr class I histocompatibility antigen, A-2 alpha chain-like [K06751]
- 118982835: BOLA class I histocompatibility antigen, alpha chain BL3-7-like [K06751]
- 118982863: class I histocompatibility antigen, Gogo-B*0201 alpha chain-like [K06751]
- 118999075: HLA class I histocompatibility antigen, alpha chain G-like [K06751]
- 118999079: patr class I histocompatibility antigen, A-126 alpha chain-like isoform X1 [K06751]
- 118999080: HLA class I histocompatibility antigen, alpha chain F-like isoform X1 [K06751]
- 118983746: BOLA class I histocompatibility antigen, alpha chain BL3-7-like [K06751]
- 118991392: LOW QUALITY PROTEIN: patr class I histocompatibility antigen, A-2 alpha chain-like [K06751]
- 118991570: class I histocompatibility antigen, Gogo-C*0202 alpha chain-like isoform X1 [K06751]
- 118999324: patr class I histocompatibility antigen, A-126 alpha chain-like [K06751]
- 118983999: saoe class I histocompatibility antigen, A alpha chain-like isoform X1 [K06751]
- 118984161: LOW QUALITY PROTEIN: patr class I histocompatibility antigen, A-2 alpha chain-like [K06751]
- 118999599: HLA class I histocompatibility antigen, alpha chain G-like [K06751]
- 118976536: HLA class I histocompatibility antigen, alpha chain G-like [K06751]
- 118992170: class I histocompatibility antigen, Gogo-C*0202 alpha chain-like [K06751]
- 118992194: patr class I histocompatibility antigen, A-2 alpha chain-like [K06751]
- 118992220: patr class I histocompatibility antigen, A-126 alpha chain-like [K06751]
- 118977201: saoe class I histocompatibility antigen, A alpha chain-like [K06751]
- 118977214: patr class I histocompatibility antigen, alpha chain E-like [K06751]
- 118984919: patr class I histocompatibility antigen, A-108 alpha chain-like [K06751]
- 118984920: LOW QUALITY PROTEIN: patr class I histocompatibility antigen, A-108 alpha chain-like [K06751]
- 119000606: saoe class I histocompatibility antigen, A alpha chain-like [K06751]
- 118977705: HLA class I histocompatibility antigen, alpha chain F-like [K06751]
- 118993317: popy Class I histocompatibility antigen, A-1 alpha chain-like isoform X1 [K06751]
- 119001579: saoe class I histocompatibility antigen, A alpha chain-like [K06751]
- 119001581: patr class I histocompatibility antigen, A-2 alpha chain-like [K06751]
- 119002099: HLA class I histocompatibility antigen, B alpha chain-like [K06751]
- 118978534: class I histocompatibility antigen, Gogo-B*0101 alpha chain-like [K06751]
- 118978541: HLA class I histocompatibility antigen, alpha chain G-like [K06751]
- 118978542: patr class I histocompatibility antigen, A-126 alpha chain-like isoform X1 [K06751]
- 118986505: patr class I histocompatibility antigen, B-2 alpha chain-like [K06751]
- 118986617: patr class I histocompatibility antigen, B-2 alpha chain-like [K06751]
- 118994399: popy Class I histocompatibility antigen, A-1 alpha chain-like [K06751]
- 118986866: popy Class I histocompatibility antigen, A-1 alpha chain-like isoform X1 [K06751]
- 118987037: patr class I histocompatibility antigen, A-2 alpha chain-like [K06751]
- 118987155: patr class I histocompatibility antigen, A-2 alpha chain-like [K06751]
- 118987156: saoe class I histocompatibility antigen, A alpha chain-like [K06751]
- 119002841: class I histocompatibility antigen, Gogo-C*0202 alpha chain-like [K06751]
- 118979575: LOW QUALITY PROTEIN: saoe class I histocompatibility antigen, A alpha chain-like [K06751]
- 118995180: HLA class I histocompatibility antigen, alpha chain E-like [K06751]
- 119003007: uncharacterized protein LOC119003007 [K06751]
- B2M (118992572): beta-2-microglobulin [K08055]
- SNW1 (118976628): SNW domain-containing protein 1 [K06063]
- SIN3A (118987735): paired amphipathic helix protein Sin3a [K11644]
- HDAC1 (118997724): histone deacetylase 1 isoform X1 [K06067; EC 3.5.1.98]
- HDAC2 (119000192): histone deacetylase 2 [K06067; EC 3.5.1.98]
- NCOR2 (118991010): nuclear receptor corepressor 2 isoform X1 [K06065]
- SAP30 (118984303): histone deacetylase complex subunit SAP30 [K19202]
- SAP30L (118986121): histone deacetylase complex subunit SAP30L [K19202]
- CIRSR (118985690): corepressor interacting with RBPJ 1 [K06066]
- RBPJL (118985524): recombining binding protein suppressor of hairless-like protein isoform X1 [K06053]
- RBPJ (118985975): recombining binding protein suppressor of hairless isoform X1 [K06053]
- HES1 (118982930): transcription factor HES-1 [K06054]
- FCER2 (118987697): low affinity immunoglobulin epsilon Fc receptor isoform X1 [K06468]
- RUNX3 (118977790): runt-related transcription factor 3 [K09279]
- MYC (118988677): myc proto-oncogene protein isoform X1 [K04377]
- 118992721: ubiquitin carboxyl-terminal hydrolase 7-like [K11838; EC 3.4.19.12]
- 118992723: ubiquitin carboxyl-terminal hydrolase 7 [K11838; EC 3.4.19.12]
- MDM2 (118989366): E3 ubiquitin-protein ligase Mdm2 isoform X1 [K06643; EC 2.3.2.27]
- TP53 (118974748): cellular tumor antigen p53 [K04451]
- CDKN1A (118998962): cyclin-dependent kinase inhibitor 1 [K06625]
- GADD45B (118984458): growth arrest and DNA damage-inducible protein GADD45 beta [K04402]
- GADD45A (118984673): growth arrest and DNA damage-inducible protein GADD45 alpha [K04402]
- GADD45G (118978970): growth arrest and DNA damage-inducible protein GADD45 gamma [K04402]
- DDB2 (118974481): DNA damage-binding protein 2 isoform X1 [K10140]
- POLK (118977345): DNA polymerase kappa isoform X1 [K03511; EC 2.7.7.7]
- TRAF5 (119004242): TNF receptor-associated factor 5 isoform X1 [K09849]
- PIK3CB (118997522): phosphatidylinositol 4,5-bisphosphate 3-kinase catalytic subunit beta isoform isoform X1 [K00922; EC 2.7.1.153]
- PIK3CD (118986375): phosphatidylinositol 4,5-bisphosphate 3-kinase catalytic subunit delta isoform isoform X1 [K00922; EC 2.7.1.153]
- 118995662: phosphatidylinositol-4,5-bisphosphate 3-kinase catalytic subunit alpha/beta/delta [K00922; EC 2.7.1.153]
- PIK3R3 (118982454): phosphatidylinositol 3-kinase regulatory subunit gamma isoform X1 [K02649]
- PIK3R2 (118975178): phosphatidylinositol 3-kinase regulatory subunit beta [K02649]
- PIK3R1 (118998595): phosphatidylinositol 3-kinase regulatory subunit alpha isoform X1 [K02649]
- AKT1 (118988441): RAC-alpha serine/threonine-protein kinase [K04456; EC 2.7.11.1]
- AKT3 (119003271): RAC-gamma serine/threonine-protein kinase [K04456; EC 2.7.11.1]
- AKT2 (118988089): RAC-beta serine/threonine-protein kinase [K04456; EC 2.7.11.1]
- MAP3K14 (119001650): mitogen-activated protein kinase kinase kinase 14 isoform X1 [K04466; EC 2.7.11.25]
- RELB (118995331): transcription factor RelB isoform X1 [K09253]
- NFKB2 (118999475): nuclear factor NF-kappa-B p100 subunit isoform X1 [K04469]
- TRADD (118983883): tumor necrosis factor receptor type 1-associated DEATH domain protein isoform X1 [K03171]
- NFKBIB (118976327): NF-kappa-B inhibitor beta [K02581]
- NFKBIE (118992175): NF-kappa-B inhibitor epsilon isoform X1 [K05872]
- MAP2K4 (118974732): dual specificity mitogen-activated protein kinase kinase 4 isoform X1 [K04430; EC 2.7.12.2]
- MAP2K7 (118994072): dual specificity mitogen-activated protein kinase kinase 7 isoform X1 [K04431; EC 2.7.12.2]
- MAPK10 (118976281): mitogen-activated protein kinase 10 isoform X1 [K04440; EC 2.7.11.24]
- MAPK8 (118994117): mitogen-activated protein kinase 8 isoform X1 [K04440; EC 2.7.11.24]
- MAPK9 (118995102): mitogen-activated protein kinase 9 isoform X1 [K04440; EC 2.7.11.24]
- TRAF2 (118980132): TNF receptor-associated factor 2 [K03173; EC 2.3.2.27]
- RIPK1 (118986453): receptor-interacting serine/threonine-protein kinase 1 isoform X1 [K02861; EC 2.7.11.1]
- MAP2K3 (119002731): dual specificity mitogen-activated protein kinase kinase 3 isoform X1 [K04432; EC 2.7.12.2]
- MAP2K6 (119003578): dual specificity mitogen-activated protein kinase kinase 6 isoform X1 [K04433; EC 2.7.12.2]
- MAPK12 (118988883): mitogen-activated protein kinase 12 [K04441; EC 2.7.11.24]
- MAPK11 (118988898): mitogen-activated protein kinase 11 isoform X1 [K04441; EC 2.7.11.24]
- MAPK13 (118998971): mitogen-activated protein kinase 13 [K04441; EC 2.7.11.24]
- MAPK14 (118998973): mitogen-activated protein kinase 14 isoform X1 [K04441; EC 2.7.11.24]
- JUN (118984936): transcription factor AP-1 [K04448]
- ENTPD8 (118980251): ectonucleoside triphosphate diphosphohydrolase 8 isoform X1 [K01510; EC 3.6.1.5]
- ENTPD1 (118990299): ectonucleoside triphosphate diphosphohydrolase 1 isoform X1 [K01510; EC 3.6.1.5]
- ENTPD3 (118976189): ectonucleoside triphosphate diphosphohydrolase 3 [K01510; EC 3.6.1.5]
- CD40 (118985558): tumor necrosis factor receptor superfamily member 5 isoform X1 [K03160]
- CD44 (118983169): CD44 antigen isoform X1 [K06256]
- ITGAL (118997404): integrin alpha-L isoform X1 [K05718]
- CD58 (118981973): lymphocyte function-associated antigen 3 [K06492]
- VIM (118997141): vimentin [K07606]
- TNFAIP3 (118986669): tumor necrosis factor alpha-induced protein 3 isoform X1 [K11859; EC 3.4.19.12]
- JAK3 (118975019): tyrosine-protein kinase JAK3 [K11218; EC 2.7.10.2]
- STAT3 (118978208): signal transducer and activator of transcription 3 isoform X1 [K04692]
- LYN (118974987): tyrosine-protein kinase Lyn isoform X1 [K05854; EC 2.7.10.2]
- SYK (118983557): tyrosine-protein kinase SYK isoform X1 [K05855; EC 2.7.10.2]
- NEDD4 (118992244): E3 ubiquitin-protein ligase NEDD4 isoform X1 [K10591; EC 2.3.2.26]
- RAC1 (118995001): ras-related C3 botulinum toxin substrate 1 isoform X1 [K04392]
- BTK (118996677): tyrosine-protein kinase BTK [K07370; EC 2.7.10.2]
- BLNK (118990295): B-cell linker protein [K07371]
- PLCG2 (118983037): 1-phosphatidylinositol 4,5-bisphosphate phosphodiesterase gamma-2 isoform X1 [K05859; EC 3.1.4.11]
- SKP2 (118998776): S-phase kinase-associated protein 2 isoform X1 [K03875]
- CDKN1B (118978371): cyclin-dependent kinase inhibitor 1B [K06624]
- CCND1 (118998396): G1/S-specific cyclin-D1 [K04503]
- CCND2 (118999952): G1/S-specific cyclin-D2 [K10151]
- CCND3 (118991404): G1/S-specific cyclin-D3 isoform X1 [K10152]
- CDK4 (118975891): cyclin-dependent kinase 4 [K02089; EC 2.7.11.22]
- CDK6 (119000945): cyclin-dependent kinase 6 [K02091; EC 2.7.11.22]
- 118974983: LOW QUALITY PROTEIN: cyclin-A2-like [K06627]
- CCNA1 (118994860): cyclin-A1 [K06627]
- CCNA2 (118995492): cyclin-A2 [K06627]
- CCNE1 (119001171): G1/S-specific cyclin-E1 [K06626]
- CCNE2 (118995572): G1/S-specific cyclin-E2 isoform X1 [K06626]
- CDK2 (118975970): cyclin-dependent kinase 2 isoform X1 [K02206; EC 2.7.11.22]
- RB1 (118983966): retinoblastoma-associated protein isoform X1 [K06618]
- E2F1 (118985966): transcription factor E2F1 [K17454]
- E2F2 (118977797): transcription factor E2F2 [K09389]
- E2F3 (118981164): transcription factor E2F3 isoform X1 [K06620]

## Compounds on the reference map, across all species
Calcium cation; D-myo-Inositol 1,4,5-trisphosphate; Phosphatidylinositol-3,4,5-trisphosphate

## Related pathways
- Proteasome; MAPK signaling pathway; Calcium signaling pathway; NF-kappa B signaling pathway; Cell cycle; p53 signaling pathway; Apoptosis; Antigen processing and presentation; Toll-like receptor signaling pathway; RIG-I-like receptor signaling pathway; JAK-STAT signaling pathway; B cell receptor signaling pathway
